MapMan bin: Nucleotide metabolism > purines > ribonucleotide (RN) anabolism > bifunctional 5-aminoimidazole-4-carboxamide RN transformylase and IMP cyclohydrolase
Species: Lactuca sativa
Database: MapMan bin assignment (PLAZA 5.0)
Identifier: 6.1.1.9
Parent bin: Nucleotide metabolism > purines > ribonucleotide (RN) anabolism

Genes assigned to this bin (1):
- Lsat_1_v5_gn_4_97540
